Organism: Clostridium ultunense Esp, genome GCF_900120235.1 (Tissierellia); 6 of 6 orthologous groups of one pathway present.

- RnfA, Na+-translocating ferredoxin:NAD+ oxidoreductase RNF, RnfA subunit (COG4657; EC 7.2.1.2): CUESP1_RS12255 (WP_005588747.1, 189 aa)
- RnfB, Na+-translocating ferredoxin:NAD+ oxidoreductase RNF, RnfB subunit (COG2878; EC 7.2.1.2): CUESP1_RS12250 (WP_005588749.1, 271 aa)
- RnfC, Na+-translocating ferredoxin:NAD+ oxidoreductase  RNF, RnfC subunit (COG4656; EC 7.2.1.2): CUESP1_RS12275 (WP_005588743.1, 444 aa)
- RnfD, Na+-translocating ferredoxin:NAD+ oxidoreductase  RNF, RnfD subunit (COG4658; EC 7.2.1.2): CUESP1_RS01695 (WP_005587948.1, 324 aa), CUESP1_RS12270 (WP_025642053.1, 340 aa)
- RnfE, Na+-translocating ferredoxin:NAD+ oxidoreductase  RNF, RnfE subunit (COG4660; EC 7.2.1.2): CUESP1_RS12260 (WP_005588746.1, 208 aa)
- RnfG, Na+-translocating ferredoxin:NAD+ oxidoreductase RNF, RnfG subunit (COG4659; EC 7.2.1.2): CUESP1_RS09810 (WP_005587865.1, 526 aa), CUESP1_RS12265 (WP_005588745.1, 191 aa)

Pathway or system: Na+-translocating Fd:NADH oxidoreductase.
